Organism: Tenebrionibacter intestinalis. Proteins placed by automatic annotation (unreviewed entries).

Sub-pathway: 7,8-dihydroneopterin triphosphate from GTP
Step 1 of 1: GTP cyclohydrolase I (EC 3.5.4.16). Genes: folE (JJB97_02165, A0A8K0V028)
  GTP + H2O = 7,8-dihydroneopterin 3'-triphosphate + formate + H(+) [RHEA:17473]

Pathway: 7,8-dihydroneopterin triphosphate biosynthesis (cofactor biosynthesis) in Tenebrionibacter intestinalis.
